KDO(2)-lipid A biosynthesis in Jezberella montanilacus

Class: Glycolipid biosynthesis. Proteins placed by automatic annotation (unreviewed entries).

Other members. Genes: acpP (BCM14_2027, A0A2T0XF67)
